# Arachidonic acid metabolism - Aspergillus clavatus
KEGG pathway act00590
Organism: Aspergillus clavatus (Eukaryotes > Fungi > Ascomycetes > Eurotiomycetes)
Derived from the reference map by orthology, which does not show that the pathway is active here.
Class: Metabolism > Lipid metabolism

[Reactions]
- Phosphatidylcholine <=> Arachidonate. Phosphatidylcholine + H2O <=> 1-Acyl-sn-glycero-3-phosphocholine + Arachidonate (R01317, EC 3.1.1.4). Catalysed by TAG lipase / steryl ester hydrolase / phospholipase A2 / LPA acyltransferase: ACLA_047810; cytosolic phospholipase A2: ACLA_070870.
- Leukotriene A4 => Leukotriene B4. Leukotriene A4 + H2O <=> Leukotriene B4 (R03057, EC 3.3.2.6). Catalysed by leukotriene-A4 hydrolase: ACLA_079530.
